# RNA processing > RNA modification > thiolation > CTU1-URM1 pathway > CTU1-CTU2 tRNA thiouridylase complex > component CTU2

Organism: Saccharum spontaneum
Source: MapMan bin assignment (PLAZA 5.0)

Genes assigned to this bin (3):
- Sspon.02G0030050-3D
- Sspon.02G0030050-2C
- Sspon.02G0030050-1A

Identifier: 16.5.5.1.4.2
Parent bin: RNA processing > RNA modification > thiolation > CTU1-URM1 pathway > CTU1-CTU2 tRNA thiouridylase complex
